23S rRNA modification in Gracilinema caldarium DSM 7334

Genome GCF_000219725.1 (Spirochaetota); 8 of 12 orthologous groups present.

- RlmE, 23S rRNA U2552 (ribose-2'-O)-methylase RlmE/FtsJ (COG0293; EC 2.1.1.166): SPICA_RS01755 (WP_013967824.1, 221 aa)
  uridine(2552) in 23S rRNA + S-adenosyl-L-methionine = 2'-O-methyluridine(2552) in 23S rRNA + S-adenosyl-L-homocysteine + H(+)
- RlmJ, 23S rRNA A2030 N6-methylase RlmJ (COG2961; EC 2.1.1.266): SPICA_RS05565 (WP_237255942.1, 263 aa)
  adenosine(2030) in 23S rRNA + S-adenosyl-L-methionine = N(6)-methyladenosine(2030) in 23S rRNA + S-adenosyl-L-homocysteine + H(+)
- RlmK, 23S rRNA G2069 N7-methylase RlmK or C1962 C5-methylase RlmI (COG1092; EC 2.1.1.264): SPICA_RS08140 (WP_013969053.1, 345 aa), SPICA_RS13125 (WP_013969965.1, 432 aa)
  guanosine(2069) in 23S rRNA + S-adenosyl-L-methionine = N(2)-methylguanosine(2069) in 23S rRNA + S-adenosyl-L-homocysteine + H(+)
- RlmL, 23S rRNA G2445 N2-methylase RlmL (COG0116; EC 2.1.1.173): SPICA_RS02955 (WP_013968055.1, 394 aa)
  guanosine(2445) in 23S rRNA + S-adenosyl-L-methionine = N(2)-methylguanosine(2445) in 23S rRNA + S-adenosyl-L-homocysteine + H(+)
- RlmM, 23S rRNA C2498 (ribose-2'-O)-methylase RlmM (COG2933; EC 2.1.1.186): SPICA_RS02960 (WP_013968056.1, 313 aa)
  cytidine(2498) in 23S rRNA + S-adenosyl-L-methionine = 2'-O-methylcytidine(2498) in 23S rRNA + S-adenosyl-L-homocysteine + H(+)
- RlmN, 23S rRNA A2503 and tRNA A37 adenine C2-methylase RlmN (COG0820; EC 2.1.1.192): SPICA_RS07300 (WP_013968890.1, 347 aa)
  (1) adenosine(2503) in 23S rRNA + 2 reduced [2Fe-2S]-[ferredoxin] + 2 S-adenosyl-L-methionine = 2-methyladenosine(2503) in 23S rRNA + 5'-deoxyadenosine + L-methionine + 2 oxidized [2Fe-2S]-[ferredoxin] + S-adenosyl-L-homocysteine. (2) adenosine(37) in tRNA + 2 reduced [2Fe-2S]-[ferredoxin] + 2 S-adenosyl-L-methionine = 2-methyladenosine(37) in tRNA + 5'-deoxyadenosine + L-methionine + 2 oxidized [2Fe-2S]-[ferredoxin] + S-adenosyl-L-homocysteine
- RlhA, 23S rRNA C2501 and tRNA U34 5'-hydroxylation protein RlhA/YrrN/YrrO (COG0826): SPICA_RS05145 (WP_013968476.1, 411 aa), SPICA_RS10405 (WP_013969467.1, 706 aa)
- RluA, 23S rRNA- or tRNA-specific pseudouridine synthase RluA (COG0564; EC 5.4.99.28;EC 5.4.99.29): SPICA_RS05140 (WP_013968475.1, 284 aa), SPICA_RS05305 (WP_013968508.1, 224 aa), SPICA_RS06485 (WP_013968731.1, 343 aa), SPICA_RS08045 (WP_013969034.1, 253 aa), SPICA_RS08050 (WP_013969035.1, 315 aa), SPICA_RS12980 (WP_237255977.1, 211 aa), SPICA_RS13520 (WP_013970043.1, 235 aa)
  uridine(32) in tRNA = pseudouridine(32) in tRNA; uridine(746) in 23S rRNA = pseudouridine(746) in 23S rRNA
Not found in this genome: RlmF (COG3129), RlmH (COG1576), MrnC (COG1939), YhaM (COG3481)
